Pyrimidine biosynthesis in Fictibacillus phosphorivorans G25-29

Genome GCF_001629705.1 (Bacilli); 9 of 10 orthologous groups present.

- PyrB, Asparta (COG0540; Hte carbamoyltransferase, catalytic subunit): ABE65_RS08280 (WP_066393502.1, 306 aa)
- AllB, Dihydroorotase (COG0044; EC 3.5.2.3): ABE65_RS07035 (WP_066392887.1, 390 aa), ABE65_RS08285 (WP_066393504.1, 430 aa)
- PyrD, Dihydroorotate dehydrogenase (COG0167; EC 1.3.5.2): ABE65_RS08305 (WP_066393514.1, 312 aa), ABE65_RS17885 (WP_066397927.1, 620 aa)
- PyrE, Orotate phosphoribosyltransferase (COG0461; EC 2.4.2.10): ABE65_RS08315 (WP_066393518.1, 212 aa)
- PyrF, Orotidine-5'-phosphate decarboxylase (COG0284; EC 4.1.1.23): ABE65_RS08310 (WP_066393516.1, 244 aa)
- Adk, Adenylate kinase (COG0563; EC 2.7.4.3): ABE65_RS00705 (WP_066390692.1, 217 aa)
- PyrH, Uridylate kinase (COG0528; EC 2.7.4.22): ABE65_RS08785 (WP_066393724.1, 241 aa), ABE65_RS16850 (WP_066397410.1, 244 aa)
- Ndk, Nucleoside diphosphate kinase (COG0105; EC 2.7.4.6): ABE65_RS13095 (WP_066395665.1, 147 aa)
- PyrG, CTP synthase (UTP-ammonia lyase) (COG0504; EC 6.3.4.2): ABE65_RS20255 (WP_066399052.1, 533 aa)
Not found in this genome: PyrC (COG0418)
